# Phenazine biosynthesis - Tunturiibacter empetritectus
KEGG pathway temp00405
Organism: Tunturiibacter empetritectus (Prokaryotes > Bacteria > Acidobacteriota > Tunturiibacter)
The steps and any description are KEGG's general ones. This genome's genes are matched to them by orthology.
Only part of this genome's gene assignments is listed here.
Class: Metabolism > Biosynthesis of other secondary metabolites

## Reactions
  Chorismate => Anthranilate. Chorismate + L-Glutamine <=> Anthranilate + Pyruvate + L-Glutamate (R00986, EC 4.1.3.27). Catalysed by anthranilate synthase component I: trpE (RBB75_12385).
